Protein modification > ADP-ribosylation > protein ADP-ribosyltransferase (PARP)
Aquilegia oxysepala, MapMan bin assignment (PLAZA 5.0)

Identifier: 18.5.1
Parent bin: Protein modification > ADP-ribosylation

Genes assigned to this bin (2):
- Aqoxy5G00274
- Aqoxy4G02800
